A KEGG organism pathway
Organism: Rhodococcus ruber (Prokaryotes > Bacteria > Actinomycetota > Rhodococcus)
The steps and any description are KEGG's general ones. This genome's genes are matched to them by orthology.

## Reactions
* Propanoyl-CoA <=> Propenoyl-CoA. Propanoyl-CoA + Oxygen <=> Propenoyl-CoA + Hydrogen peroxide (R12356, EC 1.3.3.6). Catalysed by acyl-CoA oxidase: CS378_08695.
* Propenoyl-CoA <=> 3-Hydroxypropionyl-CoA. 3-Hydroxypropionyl-CoA <=> Propenoyl-CoA + H2O (R03045, EC 4.2.1.17). Catalysed by enoyl-CoA hydratase: CS378_06125, CS378_25015; 3-hydroxyacyl-CoA dehydrogenase / enoyl-CoA hydratase / 3-hydroxybutyryl-CoA epimerase: CS378_18335.
* 3-Oxopropanoate => Acetyl-CoA. 3-Oxopropanoate + CoA + NAD+ <=> Acetyl-CoA + CO2 + NADH + H+ (R00705, EC 1.2.1.18, 1.2.1.27). Catalysed by malonate-semialdehyde dehydrogenase (acetylating) / methylmalonate-semialdehyde dehydrogenase: mmsA (CS378_24995).
* 3-Oxopropanoate => Acetyl-CoA. 3-Oxopropanoate + CoA + NADP+ <=> Acetyl-CoA + CO2 + NADPH + H+ (R00706, EC 1.2.1.18). Catalysed by malonate-semialdehyde dehydrogenase (acetylating) / methylmalonate-semialdehyde dehydrogenase: mmsA.
* beta-Alanine <=> 3-Oxopropanoate. beta-Alanine + 2-Oxoglutarate <=> 3-Oxopropanoate + L-Glutamate (R00908, EC 2.6.1.19). Catalysed by 4-aminobutyrate aminotransferase / (S)-3-amino-2-methylpropionate transaminase / 5-aminovalerate transaminase: gabT (CS378_11255), gabT (CS378_15735).
* beta-Alanine => Pantothenate. ATP + (R)-Pantoate + beta-Alanine <=> AMP + Diphosphate + Pantothenate (R02473, EC 6.3.2.1). Catalysed by pantoate--beta-alanine ligase: CS378_19075.
* L-Aspartate => beta-Alanine. L-Aspartate <=> beta-Alanine + CO2 (R00489, EC 4.1.1.11, 4.1.1.15). Catalysed by aspartate 1-decarboxylase: CS378_19080; glutamate decarboxylase: CS378_15900.
* 3-Aminopropanal => beta-Alanine. 3-Aminopropanal + NAD+ + H2O <=> beta-Alanine + NADH + H+ (R00904, EC 1.2.1.3). Catalysed by aldehyde dehydrogenase (NAD+): CS378_04105, CS378_10860, CS378_10900, CS378_12355, CS378_14175, CS378_14350, CS378_20930, CS378_24715.
* 4-Aminobutyraldehyde => 4-Aminobutanoate. 4-Aminobutyraldehyde + NAD+ + H2O <=> 4-Aminobutanoate + NADH + H+ (R02549, EC 1.2.1.3). Catalysed by aldehyde dehydrogenase (NAD+): CS378_04105, CS378_10860, CS378_10900, CS378_12355, CS378_14175, CS378_14350, CS378_20930, CS378_24715.
* 1,3-Diaminopropane => 3-Aminopropanal. 1,3-Diaminopropane + Oxygen + H2O <=> 3-Aminopropanal + Ammonia + Hydrogen peroxide (R03139, EC 1.4.3.21). Catalysed by primary-amine oxidase: CS378_18280.

The pathway described above: beta-Alanine metabolism - Rhodococcus ruber
KEGG pathway rrz00410
Class: Metabolism > Metabolism of other amino acids
